TRNA-queuosine biosynthesis in Bifidobacterium scardovii

Class: tRNA modification. Proteins placed by automatic annotation (unreviewed entries).

Member: tRNA-guanosine(34) preQ1 transglycosylase (EC 2.4.2.29). Genes: tgt (BSCA_0156, A0A087DDR6)
  7-aminomethyl-7-carbaguanine + guanosine(34) in tRNA = 7-aminomethyl-7-carbaguanosine(34) in tRNA + guanine [RHEA:24104]
